A KEGG organism pathway
Organism: Nicotiana sylvestris (wood tobacco) (Eukaryotes > Plants > Eudicots > Nightshade family)
Projected from a reference pathway through KEGG orthologs, so not all of it need apply to this organism.

[Reaction sequence 1]
1. Acetyl-[acyl-carrier protein] + Malonyl-[acyl-carrier protein] => Acetoacetyl-[acp]. Acetyl-[acyl-carrier protein] + Malonyl-[acyl-carrier protein] <=> Acetoacetyl-[acp] + CO2 + Acyl-carrier protein (R04355, EC 2.3.1.179). Catalysed by 3-oxoacyl-[acyl-carrier-protein] synthase II: 104215046, 104218880, 104222201, 104233908, 104246986, 104248628.
2. Acetoacetyl-[acp] <=> (3R)-3-Hydroxybutanoyl-[acyl-carrier protein]. (3R)-3-Hydroxybutanoyl-[acyl-carrier protein] + NADP+ <=> Acetoacetyl-[acp] + NADPH + H+ (R04533, EC 1.1.1.100). Catalysed by 3-oxoacyl-[acyl-carrier protein] reductase: 104211558, 104222811, 104228153, 104239160, 104245239.
3. (3R)-3-Hydroxybutanoyl-[acyl-carrier protein] <=> But-2-enoyl-[acyl-carrier protein]. (3R)-3-Hydroxybutanoyl-[acyl-carrier protein] <=> But-2-enoyl-[acyl-carrier protein] + H2O (R04428, EC 4.2.1.59). Catalysed by 3-hydroxyacyl-[acyl-carrier-protein] dehydratase: 104211388, 104221519.
4. But-2-enoyl-[acyl-carrier protein] <=> Butyryl-[acp]. Butyryl-[acp] + NAD+ <=> But-2-enoyl-[acyl-carrier protein] + NADH + H+ (R04429, EC 1.3.1.9). Catalysed by enoyl-[acyl-carrier protein] reductase I: 104218384, 104238749, 104248523. Alternatively: Butyryl-[acp] + NADP+ <=> But-2-enoyl-[acyl-carrier protein] + NADPH + H+ (R04430, EC 1.3.1.10, 1.3.1.-). Catalysed by enoyl-[acyl-carrier protein] reductase I: 104218384, 104238749, 104248523; mitochondrial enoyl-[acyl-carrier protein] reductase / trans-2-enoyl-CoA reductase: 104212083, 104212084, 104219373, 104222093.
5. Butyryl-[acp] + Malonyl-[acyl-carrier protein] => 3-Oxohexanoyl-[acp]. Butyryl-[acp] + Malonyl-[acyl-carrier protein] <=> 3-Oxohexanoyl-[acp] + CO2 + Acyl-carrier protein (R04952, EC 2.3.1.179). Catalysed by 3-oxoacyl-[acyl-carrier-protein] synthase II: 104215046, 104218880, 104222201, 104233908, 104246986, 104248628.
6. 3-Oxohexanoyl-[acp] <=> (3R)-3-Hydroxyhexanoyl-[acyl-carrier protein]. (3R)-3-Hydroxyhexanoyl-[acyl-carrier protein] + NADP+ <=> 3-Oxohexanoyl-[acp] + NADPH + H+ (R04953, EC 1.1.1.100). Catalysed by 3-oxoacyl-[acyl-carrier protein] reductase: 104211558, 104222811, 104228153, 104239160, 104245239.
7. (3R)-3-Hydroxyhexanoyl-[acyl-carrier protein] <=> trans-Hex-2-enoyl-[acp]. (3R)-3-Hydroxyhexanoyl-[acyl-carrier protein] <=> trans-Hex-2-enoyl-[acp] + H2O (R04954, EC 4.2.1.59). Catalysed by 3-hydroxyacyl-[acyl-carrier-protein] dehydratase: 104211388, 104221519.
8. trans-Hex-2-enoyl-[acp] <=> Hexanoyl-[acp]. Hexanoyl-[acp] + NAD+ <=> trans-Hex-2-enoyl-[acp] + NADH + H+ (R04955, EC 1.3.1.9). Catalysed by enoyl-[acyl-carrier protein] reductase I: 104218384, 104238749, 104248523. Alternatively: Hexanoyl-[acp] + NADP+ <=> trans-Hex-2-enoyl-[acp] + NADPH + H+ (R04956, EC 1.3.1.10, 1.3.1.-). Catalysed by enoyl-[acyl-carrier protein] reductase I: 104218384, 104238749, 104248523; mitochondrial enoyl-[acyl-carrier protein] reductase / trans-2-enoyl-CoA reductase: 104212083, 104212084, 104219373, 104222093.
9. Hexanoyl-[acp] + Malonyl-[acyl-carrier protein] => 3-Oxooctanoyl-[acp]. Hexanoyl-[acp] + Malonyl-[acyl-carrier protein] <=> 3-Oxooctanoyl-[acp] + CO2 + Acyl-carrier protein (R04957, EC 2.3.1.179). Catalysed by 3-oxoacyl-[acyl-carrier-protein] synthase II: 104215046, 104218880, 104222201, 104233908, 104246986, 104248628.
10. 3-Oxooctanoyl-[acp] <=> (3R)-3-Hydroxyoctanoyl-[acyl-carrier protein]. (3R)-3-Hydroxyoctanoyl-[acyl-carrier protein] + NADP+ <=> 3-Oxooctanoyl-[acp] + NADPH + H+ (R04536, EC 1.1.1.100). Catalysed by 3-oxoacyl-[acyl-carrier protein] reductase: 104211558, 104222811, 104228153, 104239160, 104245239.
11. (3R)-3-Hydroxyoctanoyl-[acyl-carrier protein] <=> trans-Oct-2-enoyl-[acp]. (3R)-3-Hydroxyoctanoyl-[acyl-carrier protein] <=> trans-Oct-2-enoyl-[acp] + H2O (R04537, EC 4.2.1.59). Catalysed by 3-hydroxyacyl-[acyl-carrier-protein] dehydratase: 104211388, 104221519.
12. trans-Oct-2-enoyl-[acp] <=> Octanoyl-[acp]. Octanoyl-[acp] + NAD+ <=> trans-Oct-2-enoyl-[acp] + NADH + H+ (R04958, EC 1.3.1.9). Catalysed by enoyl-[acyl-carrier protein] reductase I: 104218384, 104238749, 104248523. Alternatively: Octanoyl-[acp] + NADP+ <=> trans-Oct-2-enoyl-[acp] + NADPH + H+ (R04959, EC 1.3.1.10, 1.3.1.-). Catalysed by enoyl-[acyl-carrier protein] reductase I: 104218384, 104238749, 104248523; mitochondrial enoyl-[acyl-carrier protein] reductase / trans-2-enoyl-CoA reductase: 104212083, 104212084, 104219373, 104222093.
13. Octanoyl-[acp] + Malonyl-[acyl-carrier protein] => 3-Oxodecanoyl-[acp]. Octanoyl-[acp] + Malonyl-[acyl-carrier protein] <=> 3-Oxodecanoyl-[acp] + CO2 + Acyl-carrier protein (R04960, EC 2.3.1.179). Catalysed by 3-oxoacyl-[acyl-carrier-protein] synthase II: 104215046, 104218880, 104222201, 104233908, 104246986, 104248628.
14. 3-Oxodecanoyl-[acp] <=> (3R)-3-Hydroxydecanoyl-[acyl-carrier protein]. (3R)-3-Hydroxydecanoyl-[acyl-carrier protein] + NADP+ <=> 3-Oxodecanoyl-[acp] + NADPH (R04534, EC 1.1.1.100). Catalysed by 3-oxoacyl-[acyl-carrier protein] reductase: 104211558, 104222811, 104228153, 104239160, 104245239.
15. (3R)-3-Hydroxydecanoyl-[acyl-carrier protein] <=> trans-Dec-2-enoyl-[acp]. (3R)-3-Hydroxydecanoyl-[acyl-carrier protein] <=> trans-Dec-2-enoyl-[acp] + H2O (R04535, EC 4.2.1.59). Catalysed by 3-hydroxyacyl-[acyl-carrier-protein] dehydratase: 104211388, 104221519.
16. trans-Dec-2-enoyl-[acp] <=> Decanoyl-[acp]. Decanoyl-[acp] + NAD+ <=> trans-Dec-2-enoyl-[acp] + NADH + H+ (R04961, EC 1.3.1.9). Catalysed by enoyl-[acyl-carrier protein] reductase I: 104218384, 104238749, 104248523. Alternatively: Decanoyl-[acp] + NADP+ <=> trans-Dec-2-enoyl-[acp] + NADPH + H+ (R04962, EC 1.3.1.10, 1.3.1.-). Catalysed by enoyl-[acyl-carrier protein] reductase I: 104218384, 104238749, 104248523; mitochondrial enoyl-[acyl-carrier protein] reductase / trans-2-enoyl-CoA reductase: 104212083, 104212084, 104219373, 104222093.
17. Decanoyl-[acp] + Malonyl-[acyl-carrier protein] => 3-Oxododecanoyl-[acp]. Decanoyl-[acp] + Malonyl-[acyl-carrier protein] <=> 3-Oxododecanoyl-[acp] + CO2 + Acyl-carrier protein (R04963, EC 2.3.1.179). Catalysed by 3-oxoacyl-[acyl-carrier-protein] synthase II: 104215046, 104218880, 104222201, 104233908, 104246986, 104248628.
18. 3-Oxododecanoyl-[acp] <=> (3R)-3-Hydroxydodecanoyl-[acyl-carrier protein]. (3R)-3-Hydroxydodecanoyl-[acyl-carrier protein] + NADP+ <=> 3-Oxododecanoyl-[acp] + NADPH + H+ (R04964, EC 1.1.1.100). Catalysed by 3-oxoacyl-[acyl-carrier protein] reductase: 104211558, 104222811, 104228153, 104239160, 104245239.
19. (3R)-3-Hydroxydodecanoyl-[acyl-carrier protein] <=> trans-Dodec-2-enoyl-[acp]. (3R)-3-Hydroxydodecanoyl-[acyl-carrier protein] <=> trans-Dodec-2-enoyl-[acp] + H2O (R04965, EC 4.2.1.59). Catalysed by 3-hydroxyacyl-[acyl-carrier-protein] dehydratase: 104211388, 104221519.
20. trans-Dodec-2-enoyl-[acp] <=> Dodecanoyl-[acyl-carrier protein]. Dodecanoyl-[acyl-carrier protein] + NAD+ <=> trans-Dodec-2-enoyl-[acp] + NADH + H+ (R04724, EC 1.3.1.9). Catalysed by enoyl-[acyl-carrier protein] reductase I: 104218384, 104238749, 104248523. Alternatively: Dodecanoyl-[acyl-carrier protein] + NADP+ <=> trans-Dodec-2-enoyl-[acp] + NADPH + H+ (R04725, EC 1.3.1.10, 1.3.1.-). Catalysed by enoyl-[acyl-carrier protein] reductase I: 104218384, 104238749, 104248523; mitochondrial enoyl-[acyl-carrier protein] reductase / trans-2-enoyl-CoA reductase: 104212083, 104212084, 104219373, 104222093.
21. Dodecanoyl-[acyl-carrier protein] + Malonyl-[acyl-carrier protein] => 3-Oxotetradecanoyl-[acp]. Dodecanoyl-[acyl-carrier protein] + Malonyl-[acyl-carrier protein] <=> 3-Oxotetradecanoyl-[acp] + CO2 + Acyl-carrier protein (R04726, EC 2.3.1.179). Catalysed by 3-oxoacyl-[acyl-carrier-protein] synthase II: 104215046, 104218880, 104222201, 104233908, 104246986, 104248628.
22. 3-Oxotetradecanoyl-[acp] <=> (3R)-3-Hydroxytetradecanoyl-[acyl-carrier protein]. (3R)-3-Hydroxytetradecanoyl-[acyl-carrier protein] + NADP+ <=> 3-Oxotetradecanoyl-[acp] + NADPH + H+ (R04566, EC 1.1.1.100). Catalysed by 3-oxoacyl-[acyl-carrier protein] reductase: 104211558, 104222811, 104228153, 104239160, 104245239.
23. (3R)-3-Hydroxytetradecanoyl-[acyl-carrier protein] <=> trans-Tetradec-2-enoyl-[acp]. (3R)-3-Hydroxytetradecanoyl-[acyl-carrier protein] <=> trans-Tetradec-2-enoyl-[acp] + H2O (R04568, EC 4.2.1.59). Catalysed by 3-hydroxyacyl-[acyl-carrier-protein] dehydratase: 104211388, 104221519.
24. trans-Tetradec-2-enoyl-[acp] <=> Tetradecanoyl-[acp]. Tetradecanoyl-[acp] + NAD+ <=> trans-Tetradec-2-enoyl-[acp] + NADH + H+ (R04966, EC 1.3.1.9). Catalysed by enoyl-[acyl-carrier protein] reductase I: 104218384, 104238749, 104248523. Alternatively: Tetradecanoyl-[acp] + NADP+ <=> trans-Tetradec-2-enoyl-[acp] + NADPH + H+ (R04967, EC 1.3.1.10, 1.3.1.-). Catalysed by enoyl-[acyl-carrier protein] reductase I: 104218384, 104238749, 104248523; mitochondrial enoyl-[acyl-carrier protein] reductase / trans-2-enoyl-CoA reductase: 104212083, 104212084, 104219373, 104222093.
25. Tetradecanoyl-[acp] + Malonyl-[acyl-carrier protein] => 3-Oxohexadecanoyl-[acp]. Tetradecanoyl-[acp] + Malonyl-[acyl-carrier protein] <=> 3-Oxohexadecanoyl-[acp] + CO2 + Acyl-carrier protein (R04968, EC 2.3.1.179). Catalysed by 3-oxoacyl-[acyl-carrier-protein] synthase II: 104215046, 104218880, 104222201, 104233908, 104246986, 104248628.
26. 3-Oxohexadecanoyl-[acp] <=> (3R)-3-Hydroxypalmitoyl-[acyl-carrier protein]. (3R)-3-Hydroxypalmitoyl-[acyl-carrier protein] + NADP+ <=> 3-Oxohexadecanoyl-[acp] + NADPH + H+ (R04543, EC 1.1.1.100). Catalysed by 3-oxoacyl-[acyl-carrier protein] reductase: 104211558, 104222811, 104228153, 104239160, 104245239.
27. (3R)-3-Hydroxypalmitoyl-[acyl-carrier protein] <=> trans-Hexadec-2-enoyl-[acp]. (3R)-3-Hydroxypalmitoyl-[acyl-carrier protein] <=> trans-Hexadec-2-enoyl-[acp] + H2O (R04544, EC 4.2.1.59). Catalysed by 3-hydroxyacyl-[acyl-carrier-protein] dehydratase: 104211388, 104221519.
28. trans-Hexadec-2-enoyl-[acp] <=> Hexadecanoyl-[acp]. Hexadecanoyl-[acp] + NAD+ <=> trans-Hexadec-2-enoyl-[acp] + NADH + H+ (R04969, EC 1.3.1.9). Catalysed by enoyl-[acyl-carrier protein] reductase I: 104218384, 104238749, 104248523. Alternatively: Hexadecanoyl-[acp] + NADP+ <=> trans-Hexadec-2-enoyl-[acp] + NADPH + H+ (R04970, EC 1.3.1.10, 1.3.1.-). Catalysed by enoyl-[acyl-carrier protein] reductase I: 104218384, 104238749, 104248523; mitochondrial enoyl-[acyl-carrier protein] reductase / trans-2-enoyl-CoA reductase: 104212083, 104212084, 104219373, 104222093.

[Reaction sequence 2 (genes listed for only part of it)]
1. Acetyl-CoA <=> Malonyl-CoA. ATP + Acetyl-CoA + HCO3- <=> ADP + Orthophosphate + Malonyl-CoA (R00742, EC 6.4.1.2). Catalysed by acetyl-CoA carboxylase, biotin carboxylase subunit: 104211567; acetyl-CoA carboxylase carboxyl transferase subunit alpha: 104214324, 104214953; acetyl-CoA carboxylase carboxyl transferase subunit beta: accD (3735048); acetyl-CoA carboxylase biotin carboxyl carrier protein: 104211915, 104225091, 104239501; acetyl-CoA carboxylase / biotin carboxylase 1: 104211137, 104245666.
2. Malonyl-CoA => Malonyl-[acyl-carrier protein]. Malonyl-CoA + Acyl-carrier protein <=> CoA + Malonyl-[acyl-carrier protein] (R01626, EC 2.3.1.39). Catalysed by [acyl-carrier-protein] S-malonyltransferase: 104248364.
3. From the substrate of step 1: Acetyl-CoA => Acetyl-[acyl-carrier protein]. Reaction R01624. No gene is listed for this step.
4. Acetyl-[acyl-carrier protein] + Malonyl-[acyl-carrier protein] => Acetoacetyl-[acp]. Reaction R04355 (104215046, 104218880, 104222201, 104233908, 104246986, 104248628), as in step 1 of reaction sequence 1.
* Alternative to steps 3-4: Acetyl-CoA + Malonyl-[acyl-carrier protein] => Acetoacetyl-[acp]. Acetyl-CoA + Malonyl-[acyl-carrier protein] <=> Acetoacetyl-[acp] + CoA + CO2 (R10707, EC 2.3.1.180). Catalysed by 3-oxoacyl-[acyl-carrier-protein] synthase III: 104218401, 104242118.

[Further reactions]
* Hexadecanoic acid => Palmitoyl-CoA. ATP + Hexadecanoic acid + CoA <=> AMP + Palmitoyl-CoA + Diphosphate (R01280, EC 6.2.1.3). Catalysed by long-chain-fatty-acid---CoA ligase: 104213418, 104217183, 104218975, 104224714, 104229500, 104232318, 104234503, 104241251, 104246178, 104248464.
* Acyl-[acyl-carrier protein] + Malonyl-[acyl-carrier protein] => 3-Oxoacyl-[acyl-carrier protein]. Acyl-[acyl-carrier protein] + Malonyl-[acyl-carrier protein] <=> 3-Oxoacyl-[acyl-carrier protein] + CO2 + Acyl-carrier protein (R02768, EC 2.3.1.179). Catalysed by 3-oxoacyl-[acyl-carrier-protein] synthase II: 104215046, 104218880, 104222201, 104233908, 104246986, 104248628.
* 3-Oxoacyl-[acyl-carrier protein] <=> (3R)-3-Hydroxyacyl-[acyl-carrier protein]. (3R)-3-Hydroxyacyl-[acyl-carrier protein] + NADP+ <=> 3-Oxoacyl-[acyl-carrier protein] + NADPH + H+ (R02767, EC 1.1.1.100). Catalysed by 3-oxoacyl-[acyl-carrier protein] reductase: 104211558, 104222811, 104228153, 104239160, 104245239.
* (3R)-3-Hydroxyacyl-[acyl-carrier protein] <=> trans-2,3-Dehydroacyl-[acyl-carrier protein]. (3R)-3-Hydroxyacyl-[acyl-carrier protein] <=> trans-2,3-Dehydroacyl-[acyl-carrier protein] + H2O (R10208, EC 4.2.1.59). Catalysed by 3-hydroxyacyl-[acyl-carrier-protein] dehydratase: 104211388, 104221519.
* trans-2,3-Dehydroacyl-[acyl-carrier protein] <=> Acyl-[acyl-carrier protein]. Acyl-[acyl-carrier protein] + NAD+ <=> trans-2,3-Dehydroacyl-[acyl-carrier protein] + NADH + H+ (R01403, EC 1.3.1.9). Catalysed by enoyl-[acyl-carrier protein] reductase I: 104218384, 104238749, 104248523.
* trans-2,3-Dehydroacyl-[acyl-carrier protein] <=> Acyl-[acyl-carrier protein]. Acyl-[acyl-carrier protein] + NADP+ <=> trans-2,3-Dehydroacyl-[acyl-carrier protein] + NADPH + H+ (R01404, EC 1.3.1.10, 1.3.1.-). Catalysed by enoyl-[acyl-carrier protein] reductase I: 104218384, 104238749, 104248523; mitochondrial enoyl-[acyl-carrier protein] reductase / trans-2-enoyl-CoA reductase: 104212083, 104212084, 104219373, 104222093.
* Hexadecanoyl-[acp] + Malonyl-[acyl-carrier protein] => 3-Oxostearoyl-[acp]. Hexadecanoyl-[acp] + Malonyl-[acyl-carrier protein] <=> 3-Oxostearoyl-[acp] + Acyl-carrier protein + CO2 (R07762, EC 2.3.1.179). Catalysed by 3-oxoacyl-[acyl-carrier-protein] synthase II: 104215046, 104218880, 104222201, 104233908, 104246986, 104248628.
* 3-Oxostearoyl-[acp] <=> (3R)-3-Hydroxyoctadecanoyl-[acyl-carrier protein]. 3-Oxostearoyl-[acp] + NADPH + H+ <=> (3R)-3-Hydroxyoctadecanoyl-[acyl-carrier protein] + NADP+ (R07763, EC 1.1.1.100). Catalysed by 3-oxoacyl-[acyl-carrier protein] reductase: 104211558, 104222811, 104228153, 104239160, 104245239.
* (3R)-3-Hydroxyoctadecanoyl-[acyl-carrier protein] <=> (2E)-Octadecenoyl-[acp]. (3R)-3-Hydroxyoctadecanoyl-[acyl-carrier protein] <=> (2E)-Octadecenoyl-[acp] + H2O (R07764, EC 2.3.1.-, 4.2.1.-). Catalysed by 3-hydroxyacyl-[acyl-carrier-protein] dehydratase: 104211388, 104221519.
* (2E)-Octadecenoyl-[acp] <=> Octadecanoyl-[acyl-carrier protein]. (2E)-Octadecenoyl-[acp] + NADH + H+ <=> Octadecanoyl-[acyl-carrier protein] + NAD+ (R07765, EC 1.3.1.9). Catalysed by enoyl-[acyl-carrier protein] reductase I: 104218384, 104238749, 104248523.
* Octadecanoyl-[acyl-carrier protein] => Oleoyl-[acyl-carrier protein]. Octadecanoyl-[acyl-carrier protein] + 2 Reduced ferredoxin + Oxygen + 2 H+ <=> Oleoyl-[acyl-carrier protein] + 2 Oxidized ferredoxin + 2 H2O (R03370, EC 1.14.19.2). Catalysed by acyl-[acyl-carrier protein] desaturase: 104213530, 104218288, 104219039, 104231949, 104234321.
* Oleoyl-[acyl-carrier protein] => (9Z)-Octadecenoic acid. Oleoyl-[acyl-carrier protein] + H2O <=> Acyl-carrier protein + (9Z)-Octadecenoic acid (R02814, EC 3.1.2.14). Catalysed by fatty acyl-ACP thioesterase A: 104217277, 104237854.
* Octadecanoyl-[acyl-carrier protein] => Octadecanoic acid. Octadecanoyl-[acyl-carrier protein] + H2O <=> Acyl-carrier protein + Octadecanoic acid (R08163, EC 3.1.2.14). Catalysed by fatty acyl-ACP thioesterase A: 104217277, 104237854.
* Octanoyl-[acp] => Octanoic acid. Octanoyl-[acp] + H2O <=> Acyl-carrier protein + Octanoic acid (R08157, EC 3.1.2.21). Catalysed by fatty acyl-ACP thioesterase B: 104213511, 104235585.
* Decanoyl-[acp] => Decanoic acid. Decanoyl-[acp] + H2O <=> Acyl-carrier protein + Decanoic acid (R08158, EC 3.1.2.21). Catalysed by fatty acyl-ACP thioesterase B: 104213511, 104235585.
* Dodecanoyl-[acyl-carrier protein] => Dodecanoic acid. Dodecanoyl-[acyl-carrier protein] + H2O <=> Acyl-carrier protein + Dodecanoic acid (R04014, EC 3.1.2.14, 3.1.2.21). Catalysed by fatty acyl-ACP thioesterase B: 104213511, 104235585.
* Tetradecanoyl-[acp] => Tetradecanoic acid. Tetradecanoyl-[acp] + H2O <=> Acyl-carrier protein + Tetradecanoic acid (R08159, EC 3.1.2.14). Catalysed by fatty acyl-ACP thioesterase B: 104213511, 104235585.
* Hexadecanoyl-[acp] => Hexadecanoic acid. Hexadecanoyl-[acp] + H2O <=> Acyl-carrier protein + Hexadecanoic acid (R01706, EC 3.1.2.14). Catalysed by fatty acyl-ACP thioesterase B: 104213511, 104235585.
* Hexadecanoyl-[acp] => Hexadecenoyl-[acyl-carrier protein]. Hexadecanoyl-[acp] + 2 Reduced ferredoxin + Oxygen + 2 H+ <=> Hexadecenoyl-[acyl-carrier protein] + 2 Oxidized ferredoxin + 2 H2O (R08161, EC 1.14.19.2). Catalysed by acyl-[acyl-carrier protein] desaturase: 104213530, 104218288, 104219039, 104231949, 104234321.
* Hexadecenoyl-[acyl-carrier protein] => (9Z)-Hexadecenoic acid. Hexadecenoyl-[acyl-carrier protein] + H2O <=> Acyl-carrier protein + (9Z)-Hexadecenoic acid (R08162, EC 3.1.2.14). Catalysed by fatty acyl-ACP thioesterase A: 104217277, 104237854.
* Long-chain fatty acid => Long-chain acyl-CoA. ATP + Long-chain fatty acid + CoA <=> AMP + Diphosphate + Long-chain acyl-CoA (R00390, EC 6.2.1.3). Catalysed by long-chain-fatty-acid---CoA ligase: 104213418, 104217183, 104218975, 104224714, 104229500, 104232318, 104234503, 104241251, 104246178, 104248464.
* Malonate => Malonyl-CoA. ATP + Malonate + CoA <=> AMP + Diphosphate + Malonyl-CoA (R12300, EC 6.2.1.76, 6.2.1.-). Catalysed by malonyl-CoA/methylmalonyl-CoA synthetase: 104234782, 104246019.
* Long-chain acyl-[acyl-carrier protein] => Long-chain fatty acid. Long-chain acyl-[acyl-carrier protein] + H2O <=> Acyl-carrier protein + Long-chain fatty acid (R12329, EC 3.1.2.14, 3.1.2.21). Catalysed by fatty acyl-ACP thioesterase B: 104213511, 104235585; fatty acyl-ACP thioesterase A: 104217277, 104237854.

[Other genes on the map]
* 104210485: acyl carrier protein 3, mitochondrial isoform X2 [K03955]
* 104217959: acyl carrier protein 1, mitochondrial [K03955]
* 104219197: acyl carrier protein 2, mitochondrial-like isoform X4 [K03955]
* 104235714: acyl carrier protein 2, mitochondrial-like [K03955]
* 104238570: acyl carrier protein 2, mitochondrial-like [K03955]

This pathway is Fatty acid biosynthesis - Nicotiana sylvestris (wood tobacco).
KEGG pathway nsy00061
Class: Metabolism > Lipid metabolism

[Modules complete in this genome]
* beta-Oxidation, acyl-CoA synthesis (M00086)
* Fatty acid biosynthesis, initiation (M00082)
* Fatty acid biosynthesis, elongation (M00083)
